Organism: Microvirga lupini. Proteins placed by automatic annotation (unreviewed entries).

Member: D-alanine--D-alanine ligase (EC 6.3.2.4). Genes: ddl (FHR70_001082, A0A7W4VJ09), ddl (FHR70_001453, A0A7W4VJN0)
  2 D-alanine + ATP = D-alanyl-D-alanine + ADP + phosphate + H(+) [RHEA:11224]
Member: UDP-N-acetylmuramate dehydrogenase (EC 1.3.1.98). Genes: murB (FHR70_001081, A0A7W4VIX7)
  UDP-N-acetyl-alpha-D-muramate + NADP(+) = UDP-N-acetyl-3-O-(1-carboxyvinyl)-alpha-D-glucosamine + NADPH + H(+) [RHEA:12248]
Member: glutamate racemase (EC 5.1.1.3). Genes: murI (FHR70_001384, A0A7W4VJH9)
  L-glutamate = D-glutamate [RHEA:12813]
Member: UDP-N-acetylmuramoyl-L-alanine--D-glutamate ligase (EC 6.3.2.9). Genes: murD (FHR70_001077, A0A7W4YV43)
  UDP-N-acetyl-alpha-D-muramoyl-L-alanine + D-glutamate + ATP = UDP-N-acetyl-alpha-D-muramoyl-L-alanyl-D-glutamate + ADP + phosphate + H(+) [RHEA:16429]
Member: UDP-N-acetylglucosamine 1-carboxyvinyltransferase (EC 2.5.1.7). Genes: murA (FHR70_002180, A0A7W4VLM7)
  phosphoenolpyruvate + UDP-N-acetyl-alpha-D-glucosamine = UDP-N-acetyl-3-O-(1-carboxyvinyl)-alpha-D-glucosamine + phosphate [RHEA:18681]
Member: UDP-N-acetylmuramate--L-alanine ligase (EC 6.3.2.8). Genes: murC (FHR70_001080, A0A7W4VIX0)
  UDP-N-acetyl-alpha-D-muramate + L-alanine + ATP = UDP-N-acetyl-alpha-D-muramoyl-L-alanine + ADP + phosphate + H(+) [RHEA:23372]
Member: UDP-N-acetylmuramoyl-L-alanyl-D-glutamate--2,6-diaminopimelate ligase (EC 6.3.2.13). Genes: murE (FHR70_001074, A0A7W4YWB8)
  UDP-N-acetyl-alpha-D-muramoyl-L-alanyl-D-glutamate + meso-2,6-diaminopimelate + ATP = UDP-N-acetyl-alpha-D-muramoyl-L-alanyl-gamma-D-glutamyl-meso-2,6-diaminopimelate + ADP + phosphate + H(+) [RHEA:23676]
Member: peptidoglycan glycosyltransferase (EC 2.4.99.28). Genes: mtgA (FHR70_000217, A0A7W4VIH9), FHR70_001680 (A0A7W4VK69), FHR70_002501 (A0A7W4VLQ5), FHR70_003151 (A0A7W4VNM4), FHR70_004826 (A0A7W4VRR9)
  [GlcNAc-(1->4)-Mur2Ac(oyl-L-Ala-gamma-D-Glu-L-Lys-D-Ala-D-Ala)](n)-di-trans,octa-cis-undecaprenyl diphosphate + beta-D-GlcNAc-(1->4)-Mur2Ac(oyl-L-Ala-gamma-D-Glu-L-Lys-D-Ala-D-Ala)-di-trans,octa-cis-undecaprenyl diphosphate = [GlcNAc-(1->4)-Mur2Ac(oyl-L-Ala-gamma-D-Glu-L-Lys-D-Ala-D-Ala)](n+1)-di-trans,octa-cis-undecaprenyl diphosphate + di-trans,octa-cis-undecaprenyl diphosphate + H(+) [RHEA:23708]
Member: UDP-N-acetylmuramoyl-tripeptide--D-alanyl-D-alanine ligase (EC 6.3.2.10). Genes: murF (FHR70_001075, A0A7W4YV46)
  D-alanyl-D-alanine + UDP-N-acetyl-alpha-D-muramoyl-L-alanyl-gamma-D-glutamyl-meso-2,6-diaminopimelate + ATP = UDP-N-acetyl-alpha-D-muramoyl-L-alanyl-gamma-D-glutamyl-meso-2,6-diaminopimeloyl-D-alanyl-D-alanine + ADP + phosphate + H(+) [RHEA:28374]
Member: phospho-N-acetylmuramoyl-pentapeptide-transferase (EC 2.7.8.13). Genes: mraY (FHR70_001076, A0A7W4YVN3)
  UDP-N-acetyl-alpha-D-muramoyl-L-alanyl-gamma-D-glutamyl-meso-2,6-diaminopimeloyl-D-alanyl-D-alanine + di-trans,octa-cis-undecaprenyl phosphate = di-trans,octa-cis-undecaprenyl diphospho-N-acetyl-alpha-D-muramoyl-L-alanyl-D-glutamyl-meso-2,6-diaminopimeloyl-D-alanyl-D-alanine + UMP [RHEA:28386]
Member: undecaprenyldiphospho-muramoylpentapeptide beta-N-acetylglucosaminyltransferase (EC 2.4.1.227). Genes: murG (FHR70_001079, A0A7W4VIY4)
  di-trans,octa-cis-undecaprenyl diphospho-N-acetyl-alpha-D-muramoyl-L-alanyl-D-glutamyl-meso-2,6-diaminopimeloyl-D-alanyl-D-alanine + UDP-N-acetyl-alpha-D-glucosamine = di-trans,octa-cis-undecaprenyl diphospho-[N-acetyl-alpha-D-glucosaminyl-(1->4)]-N-acetyl-alpha-D-muramoyl-L-alanyl-D-glutamyl-meso-2,6-diaminopimeloyl-D-alanyl-D-alanine + UDP + H(+) [RHEA:31227]
Other members. Genes: FHR70_001296 (A0A7W4VK34), FHR70_001996 (A0A7W4VKM8), FHR70_002223 (A0A7W4VL18), FHR70_001804 (A0A7W4VL64), FHR70_002964 (A0A7W4VMH1), FHR70_003076 (A0A7W4VNC7), murJ (FHR70_004161, A0A7W4VPZ6), FHR70_004075 (A0A7W4VQ90), FHR70_004357 (A0A7W4VQB5), FHR70_004835 (A0A7W4VR03), FHR70_000206 (A0A7W4YUT9), FHR70_002140 (A0A7W4YWK1), FHR70_001523 (A0A7W4YWS3), murJ (FHR70_001703, A0A7W4YWX8), FHR70_001587 (A0A7W4YX21), FHR70_001857 (A0A7W4YXA2), FHR70_001917 (A0A7W4YXC5), FHR70_002449 (A0A7W4YXM2), FHR70_004522 (A0A7W4YYS3)

Pathway: peptidoglycan biosynthesis (cell wall biogenesis) in Microvirga lupini.
